Organism: Triticum dicoccoides
Source: MapMan bin assignment (PLAZA 5.0)

Genes assigned to this bin (4):
- LOC119295350 (DEAD-box ATP-dependent RNA helicase 56-like)
- LOC119349866 (DEAD-box ATP-dependent RNA helicase 15-like)
- TRIDC3AG029270
- TRIDC3BG032590

MapMan bin: RNA processing > pre-mRNA splicing > spliceosome assembly and disassembly > RNA helicase activities > RNA helicase (Sub2)
Identifier: 16.2.7.1.1
Parent bin: RNA processing > pre-mRNA splicing > spliceosome assembly and disassembly > RNA helicase activities
